A KEGG organism pathway
Organism: Pteronotus mesoamericanus (Parnell's mustached bat) (Eukaryotes > Animals > Mammals > Chiroptera)
Genes are placed on KEGG's reference pathway by orthology. The organism may not use every step.

## Reaction sequence 1
(1) Lactosylceramide => GM3. CMP-N-acetylneuraminate + Lactosylceramide <=> CMP + GM3 (R05937, EC 2.4.3.9). Catalysed by lactosylceramide alpha-2,3-sialyltransferase (sialyltransferase 9): ST3GAL5 (129073967).
(2) GM3 => GD3. CMP-N-acetylneuraminate + GM3 <=> CMP + GD3 (R05940, EC 2.4.3.8). Catalysed by alpha-N-acetylneuraminate alpha-2,8-sialyltransferase (sialyltransferase 8A): ST8SIA1 (129084976).
(3) GD3 => GT3. CMP-N-acetylneuraminate + GD3 <=> CMP + GT3 (R05947, EC 2.4.3.8). Catalysed by alpha-N-acetyl-neuraminate alpha-2,8-sialyltransferase (sialyltransferase 8E): ST8SIA5 (129078701); alpha-N-acetylneuraminate alpha-2,8-sialyltransferase (sialyltransferase 8A): ST8SIA1.

## Further reactions
  Lactosylceramide => GA2. UDP-N-acetyl-D-galactosamine + Lactosylceramide <=> UDP + GA2 (R05938, EC 2.4.1.92). Catalysed by (N-Acetylneuraminyl)-galactosylglucosylceramide N-acetylgalactosaminyltransferase: B4GALNT1 (129076029).
  GA2 => Asialo-GM1. UDP-D-galactose + GA2 <=> UDP + Asialo-GM1 (R05956, EC 2.4.1.62). Catalysed by ganglioside galactosyltransferase: B3GALT4 (129067372).
  Asialo-GM1 => GM1b. CMP-N-acetylneuraminate + Asialo-GM1 <=> CMP + GM1b (R05957, EC 2.4.3.2). Catalysed by beta-galactoside alpha-2,3-sialyltransferase (sialyltransferase 4A): ST3GAL1 (129084340); beta-galactoside alpha-2,3-sialyltransferase (sialyltransferase 4B): ST3GAL2 (129075205).
  GM1b => GD1c. CMP-N-acetylneuraminate + GM1b <=> CMP + GD1c (R05958). Catalysed by alpha-N-acetyl-neuraminate alpha-2,8-sialyltransferase (sialyltransferase 8E): ST8SIA5.
  GM1b => GD1a. CMP-N-acetylneuraminate + GM1b <=> CMP + GD1a (R05959, EC 2.4.3.7). Catalysed by N-acetylgalactosaminide alpha-2,6-sialyltransferase (sialyltransferase 7C): ST6GALNAC3 (129065593); N-acetylgalactosaminide alpha-2,6-sialyltransferase (sialyltransferase 7D): ST6GALNAC4 (129079592); N-acetylgalactosaminide alpha-2,6-sialyltransferase (sialyltransferase 7E): ST6GALNAC5 (129065570); N-acetylgalactosaminide alpha-2,6-sialyltransferase (sialyltransferase 7F): ST6GALNAC6 (129079247).
  GM3 => GM2. UDP-N-acetyl-D-galactosamine + GM3 <=> UDP + GM2 (R05939, EC 2.4.1.92). Catalysed by (N-Acetylneuraminyl)-galactosylglucosylceramide N-acetylgalactosaminyltransferase: B4GALNT1.
  GM2 => GM1. UDP-D-galactose + GM2 <=> UDP + GM1 (R05941, EC 2.4.1.62). Catalysed by ganglioside galactosyltransferase: B3GALT4.
  GM1 => GD1a. CMP-N-acetylneuraminate + GM1 <=> CMP + GD1a (R05942, EC 2.4.3.2). Catalysed by beta-galactoside alpha-2,3-sialyltransferase (sialyltransferase 4A): ST3GAL1; beta-galactoside alpha-2,3-sialyltransferase (sialyltransferase 4B): ST3GAL2.
  GD1a => GT1a. CMP-N-acetylneuraminate + GD1a <=> CMP + GT1a (R05943, EC 2.4.3.-). Catalysed by alpha-N-acetyl-neuraminate alpha-2,8-sialyltransferase (sialyltransferase 8E): ST8SIA5.
  GD1a => GT1aalpha. CMP-N-acetylneuraminate + GD1a <=> CMP + GT1aalpha (R05945). Catalysed by N-acetylgalactosaminide alpha-2,6-sialyltransferase (sialyltransferase 7F): ST6GALNAC6.
  GM1 => GM2. GM1 + H2O <=> GM2 + D-Galactose (R06010, EC 3.2.1.23). Catalysed by beta-galactosidase: GLB1 (129088209).
  GM2 => GM3. GM2 + H2O <=> GM3 + N-Acetyl-D-galactosamine (R06004, EC 3.2.1.52). Catalysed by hexosaminidase: HEXA (129062363), HEXB (129074620).
  GD3 => GD2. UDP-N-acetyl-D-galactosamine + GD3 <=> UDP + GD2 (R05946, EC 2.4.1.92). Catalysed by (N-Acetylneuraminyl)-galactosylglucosylceramide N-acetylgalactosaminyltransferase: B4GALNT1.
  GD2 => GD1b. UDP-D-galactose + GD2 <=> UDP + GD1b (R05948, EC 2.4.1.62). Catalysed by ganglioside galactosyltransferase: B3GALT4.
  GD1b => GT1b. CMP-N-acetylneuraminate + GD1b <=> CMP + GT1b (R05949, EC 2.4.3.2). Catalysed by beta-galactoside alpha-2,3-sialyltransferase (sialyltransferase 4A): ST3GAL1; beta-galactoside alpha-2,3-sialyltransferase (sialyltransferase 4B): ST3GAL2.
  GT1b => GQ1b. CMP-N-acetylneuraminate + GT1b <=> CMP + GQ1b (R05950, EC 2.4.99.-). Catalysed by alpha-N-acetyl-neuraminate alpha-2,8-sialyltransferase (sialyltransferase 8E): ST8SIA5.
  GT1b => GQ1balpha. CMP-N-acetylneuraminate + GT1b <=> CMP + GQ1balpha (R05951). Catalysed by N-acetylgalactosaminide alpha-2,6-sialyltransferase (sialyltransferase 7F): ST6GALNAC6.
  GT3 => GT2. UDP-N-acetyl-D-galactosamine + GT3 <=> UDP + GT2 (R05952, EC 2.4.1.92). Catalysed by (N-Acetylneuraminyl)-galactosylglucosylceramide N-acetylgalactosaminyltransferase: B4GALNT1.
  GT2 => GT1c. UDP-D-galactose + GT2 <=> UDP + GT1c (R05953, EC 2.4.1.62). Catalysed by ganglioside galactosyltransferase: B3GALT4.

## Other genes on the map
  SLC33A1 (129075765): acetyl-coenzyme A transporter 1 [K03372; EC 2.3.1.-]

This pathway is Glycosphingolipid biosynthesis - ganglio series - Pteronotus mesoamericanus (Parnell's mustached bat).
KEGG pathway ppam00604
Class: Metabolism > Glycan biosynthesis and metabolism

## Modules complete in this genome
  Glycosphingolipid biosynthesis, ganglio series, LacCer => GT3 (M00069)
